A KEGG organism pathway
Organism: Mycobacterium gallinarum (Prokaryotes > Bacteria > Actinomycetota > Mycobacterium)
The steps and any description are KEGG's general ones. This genome's genes are matched to them by orthology.

[Reaction sequence 1]
Step 1: D-Glucose 1-phosphate => dTDP-glucose. dTTP + D-Glucose 1-phosphate <=> Diphosphate + dTDP-glucose (R02328, EC 2.7.7.24). Catalysed by glucose-1-phosphate thymidylyltransferase: rmlA (MGALJ_48660).
Step 2: dTDP-glucose => dTDP-4-oxo-6-deoxy-D-glucose. dTDP-glucose <=> dTDP-4-oxo-6-deoxy-D-glucose + H2O (R06513, EC 4.2.1.46). Catalysed by dTDP-glucose 4,6-dehydratase: rmlB (MGALJ_55540).
Step 3: dTDP-4-oxo-6-deoxy-D-glucose <=> dTDP-4-dehydro-beta-L-rhamnose (R06514, EC 5.1.3.13). Catalysed by dTDP-4-dehydrorhamnose 3,5-epimerase: rmlC (MGALJ_55530).
Step 4: dTDP-4-dehydro-beta-L-rhamnose => dTDP-L-rhamnose. dTDP-L-rhamnose + NADP+ <=> dTDP-4-dehydro-beta-L-rhamnose + NADPH + H+ (R02777, EC 1.1.1.133). Catalysed by dTDP-4-dehydrorhamnose reductase: rmlD (MGALJ_57710).

[Further reactions]
  D-Glucose 1-phosphate <=> D-Glucose 6-phosphate (R08639, EC 5.4.2.2). Catalysed by phosphoglucomutase: pgm (MGALJ_03700).
  D-Glucose 6-phosphate <=> 1D-myo-Inositol 3-phosphate (R07324, EC 5.5.1.4). Catalysed by myo-inositol-1-phosphate synthase: MGALJ_43100.
  1D-myo-Inositol 3-phosphate => myo-Inositol. 1D-myo-Inositol 3-phosphate + H2O <=> myo-Inositol + Orthophosphate (R01187, EC 3.1.3.25). Catalysed by myo-inositol-1(or 4)-monophosphatase: MGALJ_09190, impA (MGALJ_13180).
  myo-Inositol => 2,4,6/3,5-Pentahydroxycyclohexanone. myo-Inositol + NAD+ <=> 2,4,6/3,5-Pentahydroxycyclohexanone + NADH + H+ (R01183, EC 1.1.1.18). Catalysed by myo-inositol 2-dehydrogenase / D-chiro-inositol 1-dehydrogenase: MGALJ_23500, iolG (MGALJ_23870).
  D-Glucose => D-Glucose 6-phosphate. ATP + D-Glucose <=> ADP + D-Glucose 6-phosphate (R00299, EC 2.7.1.2). Catalysed by glucokinase: MGALJ_54280.

Name of this pathway: Streptomycin biosynthesis - Mycobacterium gallinarum
KEGG pathway mgau00521
Class: Metabolism > Biosynthesis of other secondary metabolites

[Modules complete in this genome]
  dTDP-L-Rha biosynthesis, Glc-1P => dTDP-L-Rha (M00793)
